UDP-alpha-D-glucuronate biosynthesis in Verruconis gallopava

Class: Nucleotide-sugar biosynthesis. Proteins placed by automatic annotation (unreviewed entries).

Sub-pathway: UDP-alpha-D-glucuronate from UDP-alpha-D-glucose
Step 1 of 1: UDP-glucose 6-dehydrogenase (EC 1.1.1.22). Genes: PV09_06172 (A0A0D2A6Y1), PV09_01929 (A0A0D2AKF8)
  UDP-alpha-D-glucose + 2 NAD(+) + H2O = UDP-alpha-D-glucuronate + 2 NADH + 3 H(+) [RHEA:23596]
